Organism: Bradyrhizobium pachyrhizi. Proteins placed by automatic annotation (unreviewed entries).

Sub-pathway: D-ribose 5-phosphate from D-ribulose 5-phosphate (non-oxidative stage)
Step 1 of 1: ribose-5-phosphate isomerase (EC 5.3.1.6). Genes: rpiA (GPL21_04820, A0A844SFV5)
  aldehydo-D-ribose 5-phosphate = D-ribulose 5-phosphate [RHEA:14657]

Sub-pathway: D-glyceraldehyde 3-phosphate and beta-D-fructose 6-phosphate from D-ribose 5-phosphate and D-xylulose 5-phosphate (non-oxidative stage)
Step 2 of 3: transaldolase (EC 2.2.1.2). Genes: tal (GPL21_19955, A0A844STN5)
  D-sedoheptulose 7-phosphate + D-glyceraldehyde 3-phosphate = D-erythrose 4-phosphate + beta-D-fructose 6-phosphate [RHEA:17053]

Sub-pathway: D-ribulose 5-phosphate from D-glucose 6-phosphate (oxidative stage)
Step 1 of 3: glucose-6-phosphate dehydrogenase (NADP(+)) (EC 1.1.1.49); glucose-6-phosphate dehydrogenase [NAD(P)(+)] (EC 1.1.1.363). Genes: zwf (GPL21_19965, A0A844SWZ5)
  D-glucose 6-phosphate + NADP(+) = 6-phospho-D-glucono-1,5-lactone + NADPH + H(+) [RHEA:15841]
Step 2 of 3: 6-phosphogluconolactonase (EC 3.1.1.31). Genes: pgl (GPL21_19970, A0A844SVK2)
  6-phospho-D-glucono-1,5-lactone + H2O = 6-phospho-D-gluconate + H(+) [RHEA:12556]

Not placed at a step:
Other members. Genes: gnd (GPL21_19960, A0A844SYB3)

Pathway: pentose phosphate pathway (carbohydrate degradation) in Bradyrhizobium pachyrhizi.
